Menaquinone biosynthesis in Haliovirga abyssi IC12

Genome GCF_030295325.1 (Fusobacteriota); 4 of 12 orthologous groups present.

- MenH, 2-succinyl-6-hydroxy-2,4-cyclohexadiene-1-carboxylate synthase (COG0596; EC 4.2.99.20): RDY08_RS10240 (WP_307904337.1, 281 aa)
  5-enolpyruvoyl-6-hydroxy-2-succinyl-cyclohex-3-ene-1-carboxylate = (1R,6R)-6-hydroxy-2-succinyl-cyclohexa-2,4-diene-1-carboxylate + pyruvate
- FadM, 1,4-dihydroxy-2-naphthoyl-CoA hydrolase (COG0824; EC 3.1.2.28): RDY08_RS05620 (WP_307903397.1, 132 aa)
  1,4-dihydroxy-2-naphthoyl-CoA + H2O = 1,4-dihydroxy-2-naphthoate + CoA + H(+)
- Add, 6-amino-6-deoxyfutalosine deaminase (COG1816; EC 3.5.4.40): RDY08_RS04035 (WP_307905145.1, 333 aa), RDY08_RS06555 (WP_307903576.1, 879 aa)
  6-amino-6-deoxyfutalosine + H2O + H(+) = futalosine + NH4(+)
- MtnN, Futalosine hydrolase (COG0775; EC 3.2.2.26): RDY08_RS07930 (WP_307903834.1, 232 aa)
  futalosine + H2O = dehypoxanthine futalosine + hypoxanthine
Not found in this genome: MenF (COG1169), MenD (COG1165), MenC (COG1441), MenE/FadK (COG0318), MenB (COG0447), MenA (COG1575), MqnA (COG1427), MqnD (COG2107)
